Pyridoxal phosphate biosynthesis in Humibacter BT305

Genome GCA_003347035.1 (Actinomycetota); 6 of 8 orthologous groups present.

- PdxB, 4-phosphoerythronate dehydrogenase (COG1052; EC 1.1.1.290): DVJ78_06770 (AXH35146.1, 324 aa)
  4-phospho-D-erythronate + NAD(+) = (R)-3-hydroxy-2-oxo-4-phosphooxybutanoate + NADH + H(+)
- dxs, Deoxyxylulose-5-phosphate synthase (COG1154; EC 2.2.1.7): DVJ78_11235 (AXH35903.1, 645 aa)
  D-glyceraldehyde 3-phosphate + pyruvate + H(+) = 1-deoxy-D-xylulose 5-phosphate + CO2
- pdxK, Pyridoxal/pyridoxine/pyridoxamine kinase (COG2240; EC 2.7.1.35): DVJ78_01520 (AXH34275.1, 283 aa)
  pyridoxal + ATP = pyridoxal 5'-phosphate + ADP + H(+)
- pdxH, Pyridoxine/pyridoxamine 5'-phosphate oxidase (COG0259; EC 1.4.3.5): DVJ78_00995 (AXH34197.1, 216 aa), DVJ78_04080 (AXH34698.1, 214 aa), DVJ78_09205 (AXH35560.1, 191 aa)
  (1) pyridoxamine 5'-phosphate + O2 + H2O = pyridoxal 5'-phosphate + H2O2 + NH4(+). (2) pyridoxine 5'-phosphate + O2 = pyridoxal 5'-phosphate + H2O2
- SNZ1, Pyridoxal 5'-phosphate synthase subunit PdxS (COG0214; EC 4.3.3.6): DVJ78_11350 (AXH35920.1, 301 aa)
  aldehydo-D-ribose 5-phosphate + D-glyceraldehyde 3-phosphate + L-glutamine = pyridoxal 5'-phosphate + L-glutamate + phosphate + 3 H2O + H(+)
- SNZ2, Pyridoxal 5'-phosphate synthase subunit PdxT (glutamine amidotransferase) (COG0311; EC 4.3.3.6): DVJ78_11355 (AXH35921.1, 199 aa)
  aldehydo-D-ribose 5-phosphate + D-glyceraldehyde 3-phosphate + L-glutamine = pyridoxal 5'-phosphate + L-glutamate + phosphate + 3 H2O + H(+)
Not found in this genome: pdxA (COG1995), pdxJ (COG0854)
